Taurine and hypotaurine metabolism - Cellulomonas wangleii
KEGG pathway cwan00430
Organism: Cellulomonas wangleii (Prokaryotes > Bacteria > Actinomycetota > Cellulomonas)
Derived from the reference map by orthology, which does not show that the pathway is active here.
Class: Metabolism > Metabolism of other amino acids

## Phosphate acetyltransferase-acetate kinase pathway, acetyl-CoA => acetate (module M00579, complete in this genome)
Step 1: Acetyl-CoA <=> Acetyl phosphate. Acetyl-CoA + Orthophosphate <=> CoA + Acetyl phosphate (R00230, EC 2.3.1.8). Catalysed by phosphate acetyltransferase: pta (KG103_12965).
Step 2: Acetyl phosphate <=> Acetate. ATP + Acetate <=> ADP + Acetyl phosphate (R00315, EC 2.7.2.1). Catalysed by acetate kinase: KG103_12970.

## Further reactions
* L-Cysteate => Taurine. L-Cysteate <=> Taurine + CO2 (R01682, EC 4.1.1.15). Catalysed by glutamate decarboxylase: KG103_14940, KG103_14955.
* 2-Oxoglutarate + Taurine => L-Glutamate + Sulfoacetaldehyde. Taurine + 2-Oxoglutarate <=> Sulfoacetaldehyde + L-Glutamate (R01684, EC 2.6.1.55). Catalysed by taurine---2-oxoglutarate transaminase: KG103_07260.
* Taurine => 5-L-Glutamyl-taurine. (5-L-Glutamyl)-peptide + Taurine <=> Peptide + 5-L-Glutamyl-taurine (R01687, EC 2.3.2.2). Catalysed by gamma-glutamyltranspeptidase / glutathione hydrolase: KG103_15270, ggt (KG103_17950).
* L-Alanine <=> Pyruvate. L-Alanine + NAD+ + H2O <=> Pyruvate + Ammonia + NADH + H+ (R00396, EC 1.4.1.1). Catalysed by alanine dehydrogenase: ald (KG103_10300).
* 3-Sulfino-L-alanine => Hypotaurine. 3-Sulfino-L-alanine <=> Hypotaurine + CO2 (R02466, EC 4.1.1.15). Catalysed by glutamate decarboxylase: KG103_14940, KG103_14955.

## Compounds on the reference map, across all species
Pyruvate; Acetyl-CoA; L-Glutamate; 2-Oxoglutarate; Acetate; L-Alanine; Acetaldehyde; Sulfite; L-Cysteine; Acetyl phosphate; Taurine; L-Cysteate; Hypotaurine; Sulfoacetaldehyde; 3-Sulfino-L-alanine; Cysteamine; Taurocyamine; N-Phosphotaurocyamine; Taurocholate; 2-Hydroxyethanesulfonate; 5-L-Glutamyl-taurine; Aminoacetaldehyde; Sulfoacetate; Sulfoacetyl-CoA

## Modules complete in this genome
* Phosphate acetyltransferase-acetate kinase pathway, acetyl-CoA => acetate (M00579)

## Related pathways
* Cysteine and methionine metabolism; Cyanoamino acid metabolism; Glutathione metabolism; Pyruvate metabolism; Sulfur metabolism
